Neurotransmitter uptake and metabolism In glial cells

Organism: Drosophila melanogaster
Source: Reactome R-DME-112313; GO: neurotransmitter uptake (GO:0001504)

Inferred computationally, by protein orthology, from the curated human pathway; names of forms and residue numbers follow that pathway's proteins.

Parent pathway: Transmission across Chemical Synapses
Child pathways:
- Astrocytic Glutamate-Glutamine Uptake And Metabolism

Participating genes (sub-pathways included) (4): Eaat1, Eaat2, Gs1, Gs2